Pathway: Phosphonate and phosphinate metabolism - Kitasatospora albolonga
KEGG pathway kab00440
Organism: Kitasatospora albolonga (Prokaryotes > Bacteria > Actinomycetota > Kitasatospora)
The steps and any description are KEGG's general ones. This genome's genes are matched to them by orthology.
Class: Metabolism > Metabolism of other amino acids

Natural products containing carbon-phosphorous bonds, so-called C-P compounds, are derivatives of phosphonate and phosphinate with substitution of alkyl group for hydrogen of phosphorus-hydrogen bonds. C-P compounds have been found in many organisms, but only protists and bacteria, mostly Actinobacteria, have biosynthetic capacity. A common reaction in the biosynthetic pathway is C-P bond forming reaction from phosphoenolpyruvate (PEP) to phosphonopyruvate (PnPy) catalyzed by PEP phosphomutase. 2-Aminoethylphosphonate (AEP) is the most abundant C-P compound in the natural world. AEP derivatives include phosphonoprotein, phosphonoglycan, and phosphonolipid. Other known C-P compounds are bioactive substances used in medicine (antibiotics) and agriculture (herbicide) such as fosfomycin, FR-33289, rhizocticin, and bialaphos.

## Reactions
* Phosphoenolpyruvate <=> 3-Phosphonopyruvate (R00661, EC 5.4.2.9). Catalysed by phosphoenolpyruvate phosphomutase: B7C62_03680.
* N-Monomethyl-2-aminoethylphosphonate => Phosphonoacetaldehyde. N-Monomethyl-2-aminoethylphosphonate + Oxygen + H2O <=> Phosphonoacetaldehyde + Methylamine + Hydrogen peroxide (R13384, EC 1.5.3.27). Catalysed by 2-(methylaminoethyl)phosphonate oxidase: B7C62_10970.
* 2-Aminoethylphosphonate => Phosphonoacetaldehyde. 2-Aminoethylphosphonate + Oxygen + H2O <=> Phosphonoacetaldehyde + Ammonia + Hydrogen peroxide (R13389, EC 1.5.3.27). Catalysed by 2-(methylaminoethyl)phosphonate oxidase: B7C62_10970.

## Compounds on the reference map, across all species
Pyruvate; Acetate; Glycine; Formate; Phosphoenolpyruvate; Acetaldehyde; D-Ribose 5-phosphate; D-Ribose 1,5-bisphosphate; Methane; 3-Phosphonopyruvate; Phosphonoacetaldehyde; 2-Aminoethylphosphonate; L-Phosphinothricin; 2-Amino-3-phosphonopropanoate; CMP-2-aminoethylphosphonate; CMP-N-trimethyl-2-aminoethylphosphonate; Diacylglyceryl-2-aminoethylphosphonate; Diacylglyceryl-N-trimethyl-2-aminoethylphosphonate; Lipophosphonoglycan; (2-Amino-1-hydroxyethyl)phosphonate; N-Monomethyl-2-aminoethylphosphonate; N-Dimethyl-2-aminoethylphosphonate; Ceramide 2-aminoethylphosphonate; Phosphonoacetate; Ciliatocholate; 1-Carboxyvinyl carboxyphosphonate; 3-(Hydrohydroxyphosphoryl)pyruvate; 2-Hydroxyethylphosphonate; Hydroxymethylphosphonate; Phosphonoformate; Bialaphos; N-Trimethyl-2-aminoethylphosphonate; Rhizocticin B; 2-Oxo-4-phosphonobutanoate; FR 900098; Formylphosphonate; Rhizocticin A; Phosphonoformyl-CMP; 2-Phosphinomethylmalate; Deamino-alpha-keto-demethylphosphinothricin; N-Acetyldemethylphosphinothricin; N-Acetyldemethylphosphinothricin tripeptide; N-Acetylbialaphos; N-Acetylphosphinothricin; Rhizocticin C; Rhizocticin D; Demethylphosphinothricin; Methylphosphonate; alpha-D-Ribose 1-methylphosphonate 5-triphosphate; alpha-D-Ribose 1-methylphosphonate 5-phosphate; alpha-D-Ribose 1,2-cyclic phosphate 5-phosphate; D-Ribose 2,5-bisphosphate; 3-Phosphinomethylmalate; 2-Acetamidoethylphosphonate; N-Ethylacetamide; (R)-2-(Phosphonomethyl)malate; (1R)-(2-Amino-1-hydroxyethyl)phosphonate

## Related pathways
* Glycolysis / Gluconeogenesis; Pentose phosphate pathway; Glycine, serine and threonine metabolism
